Ribosome 50S subunit in Salinicoccus halodurans H3B36

Genome GCF_001005905.1 (Bacilli); 33 of 33 orthologous groups present.

- RplA, Ribosomal protein L1 (COG0081): AAT16_RS13350 (WP_046791264.1, 233 aa)
- RplB, Ribosomal protein L2 (COG0090): AAT16_RS01305 (WP_046789177.1, 279 aa)
- RplC, Ribosomal protein L3 (COG0087): AAT16_RS01290 (WP_046789174.1, 220 aa)
- RplD, Ribosomal protein L4 (COG0088): AAT16_RS01295 (WP_046789175.1, 207 aa)
- RplE, Ribosomal protein L5 (COG0094): AAT16_RS01350 (WP_046789184.1, 179 aa)
- RplF, Ribosomal protein L6P/L9E (COG0097): AAT16_RS01365 (WP_046789186.1, 178 aa)
- RplI, Ribosomal protein L9 (COG0359): AAT16_RS00255 (WP_046788986.1, 148 aa)
- RplJ, Ribosomal protein L10 (COG0244): AAT16_RS13345 (WP_046791263.1, 166 aa)
- RplK, Ribosomal protein L11 (COG0080): AAT16_RS13355 (WP_046791265.1, 141 aa)
- RplL, Ribosomal protein L7/L12 (COG0222): AAT16_RS13340 (WP_143544903.1, 122 aa)
- RplM, Ribosomal protein L13 (COG0102): AAT16_RS01450 (WP_046789201.1, 145 aa)
- RplN, Ribosomal protein L14 (COG0093): AAT16_RS01340 (WP_046789182.1, 122 aa)
- RplO, Ribosomal protein L15 (COG0200): AAT16_RS01385 (WP_046789190.1, 146 aa)
- RplP, Ribosomal protein L16/L10AE (COG0197): AAT16_RS01325 (WP_046789181.1, 144 aa)
- RplQ, Ribosomal protein L17 (COG0203): AAT16_RS01425 (WP_046789196.1, 132 aa)
- RplR, Ribosomal protein L18 (COG0256): AAT16_RS01370 (WP_046789187.1, 120 aa)
- RplS, Ribosomal protein L19 (COG0335): AAT16_RS05740 (WP_046789953.1, 115 aa)
- RplT, Ribosomal protein L20 (COG0292): AAT16_RS08250 (WP_046790407.1, 119 aa)
- RplU, Ribosomal protein L21 (COG0261): AAT16_RS06340 (WP_046790069.1, 102 aa)
- RplV, Ribosomal protein L22 (COG0091): AAT16_RS01315 (WP_046789179.1, 129 aa)
- RplW, Ribosomal protein L23 (COG0089): AAT16_RS01300 (WP_046789176.1, 90 aa)
- RplX, Ribosomal protein L24 (COG0198): AAT16_RS01345 (WP_046789183.1, 110 aa)
- RplY, Ribosomal protein L25 (general stress protein Ctc) (COG1825): AAT16_RS13690 (WP_046791320.1, 211 aa)
- RpmA, Ribosomal protein L27 (COG0211): AAT16_RS06350 (WP_046790071.1, 94 aa)
- RpmB, Ribosomal protein L28 (COG0227): AAT16_RS05635 (WP_046789934.1, 62 aa)
- RpmC, Ribosomal protein L29 (COG0255): AAT16_RS01330 (WP_017547654.1, 69 aa)
- RpmD, Ribosomal protein L30/L7E (COG1841): AAT16_RS01380 (WP_046789189.1, 59 aa)
- RpmE, Ribosomal protein L31 (COG0254): AAT16_RS11745 (WP_046790982.1, 71 aa)
- RpmF, Ribosomal protein L32 (COG0333): AAT16_RS05370 (WP_031548420.1, 57 aa)
- RpmG, Ribosomal protein L33 (COG0267): AAT16_RS10325 (WP_046790732.1, 49 aa), AAT16_RS14380 (WP_074924539.1, 45 aa)
- RpmH, Ribosomal protein L34 (COG0230): AAT16_RS14250 (WP_000240855.1, 45 aa)
- RpmI, Ribosomal protein L35 (COG0291): AAT16_RS08255 (WP_046790408.1, 66 aa)
- RpmJ, Ribosomal protein L36 (COG0257): AAT16_RS01405 (WP_003156543.1, 37 aa)
